A KEGG organism pathway
Organism: Desulfohalobium retbaense (Prokaryotes > Bacteria > Thermodesulfobacteriota > Desulfohalobium)
Projected from a reference pathway through KEGG orthologs, so not all of it need apply to this organism.

Reaction sequence 1
(1) L-Glutamate => L-Glutamyl 5-phosphate. ATP + L-Glutamate <=> ADP + L-Glutamyl 5-phosphate (R00239, EC 2.7.2.11). Catalysed by glutamate 5-kinase: Dret_2179.
(2) L-Glutamyl 5-phosphate => L-Glutamate 5-semialdehyde. L-Glutamate 5-semialdehyde + Orthophosphate + NADP+ <=> L-Glutamyl 5-phosphate + NADPH + H+ (R03313, EC 1.2.1.41). Catalysed by glutamate-5-semialdehyde dehydrogenase: Dret_0781.
(3) L-Glutamate 5-semialdehyde <=> (S)-1-Pyrroline-5-carboxylate. L-Glutamate 5-semialdehyde <=> (S)-1-Pyrroline-5-carboxylate + H2O (R03314). Non-enzymatic.
(4) (S)-1-Pyrroline-5-carboxylate <=> L-Proline. L-Proline + NADP+ <=> (S)-1-Pyrroline-5-carboxylate + NADPH + H+ (R01251, EC 1.5.1.2). Catalysed by pyrroline-5-carboxylate reductase: Dret_2165.

Reaction sequence 2
(1) L-Proline => (S)-1-Pyrroline-5-carboxylate. L-Proline + Quinone <=> (S)-1-Pyrroline-5-carboxylate + Hydroquinone (R01253, EC 1.5.5.2). Catalysed by RHH-type transcriptional regulator, proline utilization regulon repressor / proline dehydrogenase / delta 1-pyrroline-5-carboxylate dehydrogenase: Dret_1959.
(2) (S)-1-Pyrroline-5-carboxylate <=> L-Glutamate 5-semialdehyde. L-Glutamate 5-semialdehyde <=> (S)-1-Pyrroline-5-carboxylate + H2O (R03314). Non-enzymatic.
(3) L-Glutamate 5-semialdehyde => L-Glutamate. L-Glutamate 5-semialdehyde + NADP+ + H2O <=> L-Glutamate + NADPH + H+ (R13148, EC 1.2.1.88). Catalysed by RHH-type transcriptional regulator, proline utilization regulon repressor / proline dehydrogenase / delta 1-pyrroline-5-carboxylate dehydrogenase: Dret_1959.

Reaction sequence 3 (genes listed for only part of it)
(1) L-Arginine => Agmatine. L-Arginine <=> Agmatine + CO2 (R00566, EC 4.1.1.19). Catalysed by arginine decarboxylase: Dret_1314.
(2) Agmatine => Putrescine. Agmatine + H2O <=> Putrescine + Urea (R01157, EC 3.5.3.11). Catalysed by agmatinase: Dret_1313.
(3) New starting compound: S-Adenosyl-L-methionine => S-Adenosylmethioninamine. Reaction R00178. No gene is listed for this step.
(4) S-Adenosylmethioninamine + Putrescine => Spermidine. Reaction R01920. No gene is listed for this step.

Further reactions
  (S)-1-Pyrroline-5-carboxylate <=> L-Proline. L-Proline + NAD+ <=> (S)-1-Pyrroline-5-carboxylate + NADH + H+ (R01248, EC 1.5.1.2). Catalysed by pyrroline-5-carboxylate reductase: Dret_2165.
  N-Methylhydantoin <=> N-Carbamoylsarcosine. ATP + N-Methylhydantoin + 2 H2O <=> ADP + Orthophosphate + N-Carbamoylsarcosine (R03187, EC 3.5.2.14). Catalysed by N-methylhydantoinase A: Dret_0560; N-methylhydantoinase B: Dret_0561.
  L-Glutamate 5-semialdehyde => L-Glutamate. L-Glutamate 5-semialdehyde + NAD+ + H2O <=> L-Glutamate + NADH + H+ (R00245, EC 1.2.1.88). Catalysed by RHH-type transcriptional regulator, proline utilization regulon repressor / proline dehydrogenase / delta 1-pyrroline-5-carboxylate dehydrogenase: Dret_1959.
  (S)-1-Pyrroline-5-carboxylate => L-Glutamate. (S)-1-Pyrroline-5-carboxylate + NAD+ + 2 H2O <=> L-Glutamate + NADH + H+ (R00707, EC 1.2.1.88). Catalysed by RHH-type transcriptional regulator, proline utilization regulon repressor / proline dehydrogenase / delta 1-pyrroline-5-carboxylate dehydrogenase: Dret_1959.
  L-1-Pyrroline-3-hydroxy-5-carboxylate => Hydroxyproline. Hydroxyproline + NAD+ <=> L-1-Pyrroline-3-hydroxy-5-carboxylate + NADH + H+ (R03291, EC 1.5.1.2). Catalysed by pyrroline-5-carboxylate reductase: Dret_2165.
  L-1-Pyrroline-3-hydroxy-5-carboxylate => Hydroxyproline. Hydroxyproline + NADP+ <=> L-1-Pyrroline-3-hydroxy-5-carboxylate + NADPH + H+ (R03293, EC 1.5.1.2). Catalysed by pyrroline-5-carboxylate reductase: Dret_2165.
  L-4-Hydroxyglutamate semialdehyde => L-erythro-4-Hydroxyglutamate. L-erythro-4-Hydroxyglutamate + NADH + H+ <=> L-4-Hydroxyglutamate semialdehyde + NAD+ + H2O (R05051, EC 1.2.1.88). Catalysed by RHH-type transcriptional regulator, proline utilization regulon repressor / proline dehydrogenase / delta 1-pyrroline-5-carboxylate dehydrogenase: Dret_1959.
  L-erythro-4-Hydroxyglutamate => (4R)-4-Hydroxy-2-oxoglutarate. L-erythro-4-Hydroxyglutamate + 2-Oxoglutarate <=> (4R)-4-Hydroxy-2-oxoglutarate + L-Glutamate (R05052, EC 2.6.1.1). Catalysed by aspartate aminotransferase: Dret_0079; aspartate aminotransferase: Dret_2027.
  L-erythro-4-Hydroxyglutamate => (4R)-4-Hydroxy-2-oxoglutarate. D-Aspartate + (4R)-4-Hydroxy-2-oxoglutarate <=> Oxaloacetate + L-erythro-4-Hydroxyglutamate (R05053, EC 2.6.1.21). Catalysed by D-alanine transaminase: Dret_1208.
  L-1-Pyrroline-3-hydroxy-5-carboxylate => L-erythro-4-Hydroxyglutamate. L-1-Pyrroline-3-hydroxy-5-carboxylate + NAD+ + 2 H2O <=> L-erythro-4-Hydroxyglutamate + NADH + H+ (R04444, EC 1.2.1.88). Catalysed by RHH-type transcriptional regulator, proline utilization regulon repressor / proline dehydrogenase / delta 1-pyrroline-5-carboxylate dehydrogenase: Dret_1959.
  L-1-Pyrroline-3-hydroxy-5-carboxylate => L-erythro-4-Hydroxyglutamate. L-1-Pyrroline-3-hydroxy-5-carboxylate + NADP+ + 2 H2O <=> L-erythro-4-Hydroxyglutamate + NADPH + H+ (R04445, EC 1.2.1.88). Catalysed by RHH-type transcriptional regulator, proline utilization regulon repressor / proline dehydrogenase / delta 1-pyrroline-5-carboxylate dehydrogenase: Dret_1959.
  D-Proline => 5-Aminopentanoate. 5-Aminopentanoate <=> D-Proline (R02825, EC 1.21.4.1). Catalysed by D-proline reductase (dithiol) PrdB: Dret_0950.

The pathway described above: Arginine and proline metabolism - Desulfohalobium retbaense
KEGG pathway drt00330
Class: Metabolism > Amino acid metabolism

Modules complete in this genome
  Proline biosynthesis, glutamate => proline (M00015)
  Proline degradation, proline => glutamate (M00970)
